Organism: Brachypodium distachyon
Source: MapMan bin assignment (PLAZA 5.0)

Genes assigned to this bin (5):
- LOC100846223 (sulfite exporter TauE/SafE family protein 3)
- LOC100844938 (sulfite exporter TauE/SafE family protein 4)
- LOC100827655 (sulfite exporter TauE/SafE family protein 5)
- LOC100846525 (sulfite exporter TauE/SafE family protein 3)
- LOC100827421 (sulfite exporter TauE/SafE family protein 3)

MapMan bin: Solute transport > carrier-mediated transport > TOC superfamily > transport protein (TSUP)
Identifier: 24.2.6.2
Parent bin: Solute transport > carrier-mediated transport > TOC superfamily
